Clusters of the STRING functional association network
Organism: Oryza sativa Japonica Group

Mixed, incl. Phosphate bond hydrolysis by NUDT proteins, and Transcription factor VOZ1/VOZ2: A0A0P0UXM6, A0A0P0V8A9, A0A0P0VER4, A0A0P0W2L2, A0A0P0WGN9, B7EII4_ORYSJ, C7J6Q8_ORYSJ, C7J9G4_ORYSJ, Q0DGR8_ORYSJ, Q0JB97_ORYSJ, OsJ_03740, Q0JJY3_ORYSJ, Q5JMQ1_ORYSJ, Q5VNG4_ORYSJ, Q5W7C8_ORYSJ, Q6K683_ORYSJ, Q6K992_ORYSJ, Q6Z341_ORYSJ, Q75K84_ORYSJ
Mixed, incl. Phosphate bond hydrolysis by NUDT proteins, and Transcription factor VOZ1/VOZ2: A0A0P0V8A9, A0A0P0WGN9, B7EII4_ORYSJ, C7J9G4_ORYSJ, Q0DGR8_ORYSJ, Q0JB97_ORYSJ, OsJ_03740, Q0JJY3_ORYSJ, Q5JMQ1_ORYSJ, Q5W7C8_ORYSJ, Q6K683_ORYSJ, Q75K84_ORYSJ
Mixed, incl. Actin nucleation, and Cell-cell adhesion via plasma-membrane adhesion molecules: A0A0P0V3N3, A0A0P0VPS2, A0A0P0VXN8, A0A0P0W8B0, A0A0P0W8V3, A0A0P0WGI2, A0A0P0WV28, A0A0P0X408, A0A0P0X8R1, A0A0P0XDV8, A0A0P0XLR4, A0A0P0XT80, A0A0P0Y6I7, A0A0P0Y724, A0A0P0Y7Z3, A0A0P0Y8T2, A0A0P0YA65, A0A0P0YAP0, A0A0P0YAY3, FH16, B9F9G7_ORYSJ, B9FMU2_ORYSJ, FH13, FH11, FH14, Q0DUF6_ORYSJ, Q0J2Q6_ORYSJ, Y4294_ORYSJ, Q0JE16_ORYSJ, Q0JEF2_ORYSJ, Q0JP80_ORYSJ, FH8, RGP2, Q5VQG6_ORYSJ, Q5VRC2_ORYSJ, FH15, Q6EP65_ORYSJ, FH10, Q6K6F2_ORYSJ, FH18, RAC7, LOL5, Q75LG5_ORYSJ, FH2, PROFA_ORYSJ
Phosphate bond hydrolysis by NUDT proteins, and Response to ammonium ion: A0A0P0WGN9, B7EII4_ORYSJ, Q0JB97_ORYSJ, Q5W7C8_ORYSJ, Q6K683_ORYSJ
Transcription factor VOZ1/VOZ2, and Plant-type secondary cell wall biogenesis: A0A0P0V8A9, Q0DGR8_ORYSJ, Q0JJY3_ORYSJ, Q5JMQ1_ORYSJ, Q75K84_ORYSJ
Fucosylation, and GDP-fucose protein O-fucosyltransferase: A0A0P0VER4, A0A0P0W2L2, C7J6Q8_ORYSJ, Q5VNG4_ORYSJ, Q6K992_ORYSJ
Mixed, incl. Filament-like plant protein, and TryX and NRX, thioredoxin domain: A0A0P0V9J9, A0A0P0X3H6, Q0IYT8_ORYSJ, Q10P54_ORYSJ, Q60EC0_ORYSJ, NRX3_ORYSJ, Q8S0A4_ORYSJ
Mixed, incl. Glycosyl hydrolase family 100, and ApaG domain: A0A0P0WHZ2, A0A0P0XFT8, B7END2_ORYSJ, B7F006_ORYSJ, C7IZ70_ORYSJ, C7J2T4_ORYSJ, Q0DJX6_ORYSJ, Q0INY8_ORYSJ, SWEET16, NIN1, Q10SL2_ORYSJ, Q2QYD3_ORYSJ, Q2R7K1_ORYSJ, Q2RB32_ORYSJ, Q336V8_ORYSJ, Q4JF04_ORYSJ, Q53LT0_ORYSJ, Q5KQJ3_ORYSJ, Q5W722_ORYSJ, Q5ZA22_ORYSJ, MHZ4, Q65XS0_ORYSJ, CINV1, Q6ES31_ORYSJ, NIN3, Q6K5Y0_ORYSJ, Q6YYA4_ORYSJ, Q7EZV3_ORYSJ, Q7XKI3_ORYSJ, Q7XLD2_ORYSJ, Q84M38_ORYSJ
Mixed, incl. Glycosyl hydrolase family 100, and Chaperonin-like RbcX: A0A0P0WHZ2, A0A0P0XFT8, B7F006_ORYSJ, C7IZ70_ORYSJ, Q0DJX6_ORYSJ, Q0INY8_ORYSJ, NIN1, Q10SL2_ORYSJ, Q4JF04_ORYSJ, Q5W722_ORYSJ, Q5ZA22_ORYSJ, MHZ4, Q6ES31_ORYSJ, NIN3, Q6K5Y0_ORYSJ, Q6YYA4_ORYSJ, Q7EZV3_ORYSJ, Q7XKI3_ORYSJ, Q7XLD2_ORYSJ, Q84M38_ORYSJ
Mixed, incl. Formin-like family, plant, and Cell-cell adhesion via plasma-membrane adhesion molecules: A0A0P0V3N3, A0A0P0VPS2, A0A0P0VXN8, A0A0P0W8B0, A0A0P0W8V3, A0A0P0WGI2, A0A0P0X408, A0A0P0XDV8, A0A0P0XLR4, A0A0P0XT80, A0A0P0Y6I7, A0A0P0Y7Z3, A0A0P0Y8T2, A0A0P0YAP0, A0A0P0YAY3, FH16, B9F9G7_ORYSJ, FH13, FH11, FH14, Q0DUF6_ORYSJ, Q0J2Q6_ORYSJ, Y4294_ORYSJ, Q0JE16_ORYSJ, Q0JEF2_ORYSJ, Q0JP80_ORYSJ, FH8, RGP2, Q5VQG6_ORYSJ, Q5VRC2_ORYSJ, FH15, Q6EP65_ORYSJ, FH10, Q6K6F2_ORYSJ, FH18, RAC7, LOL5, Q75LG5_ORYSJ, FH2, PROFA_ORYSJ
Mixed, incl. Glycosyl hydrolase family 100, and Adenylate cyclase-activating G protein-coupled receptor signaling pathway: A0A0P0XFT8, C7IZ70_ORYSJ, Q0DJX6_ORYSJ, Q0INY8_ORYSJ, NIN1, Q4JF04_ORYSJ, Q5W722_ORYSJ, Q5ZA22_ORYSJ, MHZ4, Q6ES31_ORYSJ, NIN3, Q6K5Y0_ORYSJ, Q6YYA4_ORYSJ, Q7XKI3_ORYSJ, Q7XLD2_ORYSJ
Glycosyl hydrolase family 100, and Adenylate cyclase-activating G protein-coupled receptor signaling pathway: Q0DJX6_ORYSJ, NIN1, Q4JF04_ORYSJ, NIN3, Q7XKI3_ORYSJ, Q7XLD2_ORYSJ
Mixed, incl. Formin-like family, plant, and Actin monomer binding: A0A0P0V3N3, A0A0P0W8B0, A0A0P0WGI2, A0A0P0XDV8, A0A0P0XLR4, A0A0P0XT80, A0A0P0Y6I7, A0A0P0Y7Z3, A0A0P0Y8T2, A0A0P0YAP0, A0A0P0YAY3, FH16, FH13, FH11, FH14, Q0DUF6_ORYSJ, Y4294_ORYSJ, Q0JE16_ORYSJ, Q0JEF2_ORYSJ, FH8, RGP2, Q5VRC2_ORYSJ, FH15, FH10, Q6K6F2_ORYSJ, FH18, RAC7, LOL5, Q75LG5_ORYSJ, FH2, PROFA_ORYSJ
Mixed, incl. Chloroplast import apparatus Tic20-like, and Glycosyl hydrolase family 100: Q0INY8_ORYSJ, Q5W722_ORYSJ, Q5ZA22_ORYSJ, MHZ4, Q6ES31_ORYSJ, Q6K5Y0_ORYSJ
Chaperonin-like RbcX, and Glycosyl transferase CAP10 domain: A0A0P0WHZ2, B7F006_ORYSJ, Q10SL2_ORYSJ, Q7EZV3_ORYSJ, Q84M38_ORYSJ
Mixed, incl. Formin-like family, plant, and Actin monomer binding: A0A0P0V3N3, A0A0P0WGI2, A0A0P0XDV8, A0A0P0XT80, A0A0P0Y6I7, A0A0P0Y7Z3, A0A0P0Y8T2, A0A0P0YAP0, FH16, FH13, FH11, FH14, Q0DUF6_ORYSJ, Y4294_ORYSJ, Q0JE16_ORYSJ, Q0JEF2_ORYSJ, RGP2, Q5VRC2_ORYSJ, FH10, Q6K6F2_ORYSJ, FH18, RAC7, LOL5, Q75LG5_ORYSJ, FH2, PROFA_ORYSJ
ApaG domain, and V-type proton ATPase subunit S1/VOA1, transmembrane domain: Q2QYD3_ORYSJ, Q2R7K1_ORYSJ, Q2RB32_ORYSJ, Q336V8_ORYSJ, Q53LT0_ORYSJ, Q65XS0_ORYSJ
Mixed, incl. LNK family, and AAA domain, putative AbiEii toxin, Type IV TA system: A0A0N7KEJ4, A0A0P0VAX4, A0A0P0VFF9, A0A0P0VPR1, A0A0P0WWK1, A0A0P0WXM1, Q0DJF1_ORYSJ, Q0JMJ0_ORYSJ, Q0JQJ6_ORYSJ, Q10KE5_ORYSJ, Q5NAB4_ORYSJ, Q6Z1A3_ORYSJ, Q7XRX7_ORYSJ, Q7XUK7_ORYSJ, myb28, Q8LRE9_ORYSJ
Formin-like family, plant, and Actin monomer binding: A0A0P0V3N3, A0A0P0Y6I7, A0A0P0Y7Z3, A0A0P0Y8T2, FH16, FH13, FH11, FH14, Q0DUF6_ORYSJ, Y4294_ORYSJ, Q0JE16_ORYSJ, Q0JEF2_ORYSJ, RGP2, Q5VRC2_ORYSJ, FH10, FH18, RAC7, LOL5, FH2, PROFA_ORYSJ
LNK family: A0A0P0VPR1, Q0JMJ0_ORYSJ, Q0JQJ6_ORYSJ, Q10KE5_ORYSJ, Q5NAB4_ORYSJ
Mixed, incl. AAA domain, putative AbiEii toxin, Type IV TA system, and Single myb histone 1-6: A0A0N7KEJ4, A0A0P0WWK1, Q0DJF1_ORYSJ, Q7XRX7_ORYSJ, Q7XUK7_ORYSJ, myb28
Mixed, incl. Zinc finger, SIAH-type, and DET1- and DDB1-associated protein 1: A0A0N7KLG5, A0A0P0UXN8, A0A0P0UXQ7, A0A0P0UXR5, A0A0P0UXX3, A0A0P0UY32, A0A0P0UY51, A0A0P0VUT6, A0A0P0VWZ7, A0A0P0W2H1, A0A0P0W8Z7, A0A0P0WI27, A0A0P0WI58, A0A0P0WV78, A0A0P0WW04, A0A0P0XDD7, A0A0P0XDG1, A0A0P0XGH6, A0A0P0XUZ3, A0A0P0Y120, B9GDA4_ORYSJ, Q0JD71_ORYSJ, Q2QS19_ORYSJ, Q2QWX0_ORYSJ, Q2R448_ORYSJ, Q2R486_ORYSJ, Q5JLZ9_ORYSJ, Q5NAX7_ORYSJ, Q5TKJ2_ORYSJ, Q60EU0_ORYSJ, Q69K58_ORYSJ, Q6EQH5_ORYSJ, Q6K6K8_ORYSJ, Q6KAC3_ORYSJ, Q6Z001_ORYSJ, Q6Z2H6_ORYSJ, Q6ZBK5_ORYSJ, Q7XAM5_ORYSJ, Q7XUC2_ORYSJ, Q8RYS9_ORYSJ, Q9ARS6_ORYSJ, Q9ART8_ORYSJ, P0044F08.8
Mixed, incl. Formin-like family, plant, and Actin monomer binding: A0A0P0V3N3, A0A0P0Y6I7, FH11, FH14, Q0DUF6_ORYSJ, Y4294_ORYSJ, Q0JE16_ORYSJ, Q0JEF2_ORYSJ, RGP2, Q5VRC2_ORYSJ, FH18, RAC7, LOL5, FH2
Mixed, incl. Zinc finger, SIAH-type, and DET1- and DDB1-associated protein 1: A0A0N7KLG5, A0A0P0UXN8, A0A0P0UXQ7, A0A0P0UXR5, A0A0P0UXX3, A0A0P0UY32, A0A0P0UY51, A0A0P0VUT6, A0A0P0VWZ7, A0A0P0W2H1, A0A0P0W8Z7, A0A0P0WI27, A0A0P0WI58, A0A0P0WV78, A0A0P0WW04, A0A0P0XDG1, A0A0P0XUZ3, A0A0P0Y120, Q2QS19_ORYSJ, Q2R448_ORYSJ, Q2R486_ORYSJ, Q5JLZ9_ORYSJ, Q5NAX7_ORYSJ, Q5TKJ2_ORYSJ, Q60EU0_ORYSJ, Q69K58_ORYSJ, Q6EQH5_ORYSJ, Q6K6K8_ORYSJ, Q6KAC3_ORYSJ, Q6Z001_ORYSJ, Q6Z2H6_ORYSJ, Q6ZBK5_ORYSJ, Q7XAM5_ORYSJ, Q7XUC2_ORYSJ, Q8RYS9_ORYSJ, Q9ARS6_ORYSJ, Q9ART8_ORYSJ, P0044F08.8
Mixed, incl. Zinc finger, SIAH-type, and F-box protein At5g50450/At1g67340-like: A0A0N7KLG5, A0A0P0UXN8, A0A0P0UXQ7, A0A0P0UXX3, A0A0P0UY32, A0A0P0VUT6, A0A0P0VWZ7, A0A0P0W2H1, A0A0P0W8Z7, A0A0P0WI27, A0A0P0WI58, A0A0P0WW04, A0A0P0XDG1, A0A0P0XUZ3, A0A0P0Y120, Q2R448_ORYSJ, Q5JLZ9_ORYSJ, Q5NAX7_ORYSJ, Q5TKJ2_ORYSJ, Q60EU0_ORYSJ, Q69K58_ORYSJ, Q6K6K8_ORYSJ, Q6KAC3_ORYSJ, Q7XAM5_ORYSJ, Q7XUC2_ORYSJ, Q8RYS9_ORYSJ, Q9ARS6_ORYSJ, Q9ART8_ORYSJ, P0044F08.8
Mixed, incl. Zinc finger, SIAH-type, and F-box protein At5g50450/At1g67340-like: A0A0P0UXN8, A0A0P0UXX3, A0A0P0UY32, A0A0P0W8Z7, A0A0P0WI27, A0A0P0WI58, A0A0P0WW04, A0A0P0XDG1, A0A0P0XUZ3, A0A0P0Y120, Q2R448_ORYSJ, Q5JLZ9_ORYSJ, Q5NAX7_ORYSJ, Q5TKJ2_ORYSJ, Q60EU0_ORYSJ, Q69K58_ORYSJ, Q6K6K8_ORYSJ, Q6KAC3_ORYSJ, Q7XAM5_ORYSJ, Q7XUC2_ORYSJ, Q8RYS9_ORYSJ, Q9ARS6_ORYSJ, Q9ART8_ORYSJ, P0044F08.8
Zinc finger, SIAH-type, and SGS domain: A0A0P0UXN8, A0A0P0UXX3, A0A0P0UY32, A0A0P0WI27, A0A0P0WI58, A0A0P0WW04, A0A0P0XDG1, A0A0P0XUZ3, Q5JLZ9_ORYSJ, Q5NAX7_ORYSJ, Q60EU0_ORYSJ, Q6KAC3_ORYSJ, Q7XAM5_ORYSJ, Q9ARS6_ORYSJ, Q9ART8_ORYSJ, P0044F08.8
Seven-in-absentia protein, TRAF-like domain: A0A0P0UXN8, A0A0P0UXX3, A0A0P0UY32, A0A0P0WI58, A0A0P0WW04, Q5JLZ9_ORYSJ, Q5NAX7_ORYSJ, Q60EU0_ORYSJ, Q9ARS6_ORYSJ, P0044F08.8
Seven-in-absentia protein, TRAF-like domain: A0A0P0UY32, A0A0P0WI58, A0A0P0WW04, Q5JLZ9_ORYSJ, Q60EU0_ORYSJ
Mixed, incl. Ras of Complex, Roc, domain of DAPkinase, and Uncharacterized protein Os04g0629400-like: A0A0P0V3N3, FH11, Q0DUF6_ORYSJ, Y4294_ORYSJ, Q0JE16_ORYSJ
Mixed, incl. F-box protein At5g50450/At1g67340-like, and GOLD domain superfamily: Q2R448_ORYSJ, Q5TKJ2_ORYSJ, Q69K58_ORYSJ, Q6K6K8_ORYSJ, Q7XUC2_ORYSJ, Q8RYS9_ORYSJ
DET1- and DDB1-associated protein 1, and Transmembrane protein TauE-like: A0A0P0WV78, Q2QS19_ORYSJ, Q2R486_ORYSJ, Q6EQH5_ORYSJ, Q6Z001_ORYSJ
Mixed, incl. tRNA 5-leader removal, and Endoribonuclease complex: A0A0N7KEH1, A0A0N7KTC5, A0A0N7KTI2, A0A0N7KTN4, A0A0P0UYB1, A0A0P0V3J0, A0A0P0V965, A0A0P0W8H6, A0A0P0WGQ0, A0A0P0WJY7, A0A0P0WMC7, A0A0P0WNQ0, A0A0P0WP57, A0A0P0XSZ5, A0A0P0Y1F5, A0A0P0Y5Z1, A0A0P0Y8G5, B7FAP5_ORYSJ, B9FKY9_ORYSJ, Q0D626_ORYSJ, Q0D977_ORYSJ, Q0D9N5_ORYSJ, Q0E1V7_ORYSJ, Q0E1X1_ORYSJ, Q0J0N0_ORYSJ, Q10NU0_ORYSJ, Q10RA9_ORYSJ, Q2QS67_ORYSJ, Q2R1K2_ORYSJ, Q2RA28_ORYSJ, Q53P27_ORYSJ, Q5JJY7_ORYSJ, Q5QN97_ORYSJ, P0410C01.17, Q651C1_ORYSJ, Q651C3_ORYSJ, Q6AVS5_ORYSJ, Q6K7U1_ORYSJ, Q7XNV4_ORYSJ, Q7XUT4_ORYSJ, Q8S198_ORYSJ, Q8S1K8_ORYSJ, Q8S1L0_ORYSJ
Mixed, incl. tRNA 5-leader removal, and Endoribonuclease complex: A0A0N7KEH1, A0A0N7KTC5, A0A0N7KTN4, A0A0P0UYB1, A0A0P0V3J0, A0A0P0W8H6, A0A0P0WGQ0, A0A0P0WJY7, A0A0P0WMC7, A0A0P0WNQ0, A0A0P0WP57, A0A0P0XSZ5, A0A0P0Y1F5, A0A0P0Y5Z1, A0A0P0Y8G5, B7FAP5_ORYSJ, B9FKY9_ORYSJ, Q0D9N5_ORYSJ, Q0E1V7_ORYSJ, Q0J0N0_ORYSJ, Q10NU0_ORYSJ, Q10RA9_ORYSJ, Q2QS67_ORYSJ, Q2R1K2_ORYSJ, Q2RA28_ORYSJ, Q53P27_ORYSJ, Q5JJY7_ORYSJ, Q5QN97_ORYSJ, P0410C01.17, Q651C1_ORYSJ, Q651C3_ORYSJ, Q6AVS5_ORYSJ, Q6K7U1_ORYSJ, Q7XNV4_ORYSJ, Q7XUT4_ORYSJ, Q8S198_ORYSJ, Q8S1K8_ORYSJ, Q8S1L0_ORYSJ
Mixed, incl. tRNA 5-leader removal, and Endoribonuclease complex: A0A0N7KEH1, A0A0N7KTC5, A0A0N7KTN4, A0A0P0V3J0, A0A0P0W8H6, A0A0P0WGQ0, A0A0P0WJY7, A0A0P0WMC7, A0A0P0WNQ0, A0A0P0WP57, A0A0P0Y1F5, A0A0P0Y5Z1, A0A0P0Y8G5, B7FAP5_ORYSJ, Q0D9N5_ORYSJ, Q0E1V7_ORYSJ, Q0J0N0_ORYSJ, Q10NU0_ORYSJ, Q10RA9_ORYSJ, Q2QS67_ORYSJ, Q2R1K2_ORYSJ, Q2RA28_ORYSJ, Q53P27_ORYSJ, Q5JJY7_ORYSJ, P0410C01.17, Q651C1_ORYSJ, Q651C3_ORYSJ, Q6AVS5_ORYSJ, Q6K7U1_ORYSJ, Q7XNV4_ORYSJ, Q7XUT4_ORYSJ, Q8S198_ORYSJ, Q8S1L0_ORYSJ
tRNA 5-leader removal, and Endoribonuclease complex: A0A0N7KEH1, A0A0N7KTC5, A0A0N7KTN4, A0A0P0V3J0, A0A0P0W8H6, A0A0P0WGQ0, A0A0P0WJY7, A0A0P0WNQ0, A0A0P0WP57, A0A0P0Y1F5, A0A0P0Y5Z1, A0A0P0Y8G5, Q0E1V7_ORYSJ, Q0J0N0_ORYSJ, Q10NU0_ORYSJ, Q10RA9_ORYSJ, Q2R1K2_ORYSJ, Q2RA28_ORYSJ, Q53P27_ORYSJ, Q5JJY7_ORYSJ, P0410C01.17, Q651C1_ORYSJ, Q651C3_ORYSJ, Q6AVS5_ORYSJ, Q6K7U1_ORYSJ, Q7XNV4_ORYSJ, Q7XUT4_ORYSJ, Q8S198_ORYSJ
Mixed, incl. tRNA 5-leader removal, and Ribonuclease P complex: A0A0N7KEH1, A0A0N7KTC5, A0A0N7KTN4, A0A0P0WGQ0, A0A0P0WNQ0, A0A0P0WP57, A0A0P0Y1F5, A0A0P0Y5Z1, A0A0P0Y8G5, Q0E1V7_ORYSJ, Q10NU0_ORYSJ, Q10RA9_ORYSJ, Q2RA28_ORYSJ, Q53P27_ORYSJ, Q651C1_ORYSJ, Q651C3_ORYSJ, Q6AVS5_ORYSJ, Q6K7U1_ORYSJ, Q7XNV4_ORYSJ, Q7XUT4_ORYSJ, Q8S198_ORYSJ
tRNA 5-leader removal, and Ribonuclease P complex: A0A0N7KEH1, A0A0N7KTC5, A0A0N7KTN4, A0A0P0WGQ0, A0A0P0WNQ0, A0A0P0WP57, A0A0P0Y5Z1, A0A0P0Y8G5, Q10NU0_ORYSJ, Q2RA28_ORYSJ, Q651C3_ORYSJ, Q6K7U1_ORYSJ, Q7XNV4_ORYSJ, Q7XUT4_ORYSJ, Q8S198_ORYSJ
Ribonuclease P complex, and Alba: A0A0N7KTC5, A0A0N7KTN4, A0A0P0WNQ0, A0A0P0WP57, A0A0P0Y5Z1, Q10NU0_ORYSJ, Q2RA28_ORYSJ, Q651C3_ORYSJ, Q7XUT4_ORYSJ, Q8S198_ORYSJ
Ribonuclease P complex, and Glyoxal oxidase, N-terminal: A0A0N7KTN4, A0A0P0WNQ0, A0A0P0WP57, A0A0P0Y5Z1, Q10NU0_ORYSJ
